# RNA processing > organelle machinery > RNA modification > C-to-U RNA editing > PPR-type RNA editing factor activities > RNA editing factor (DYW2)

Organism: Quercus lobata
Source: MapMan bin assignment (PLAZA 5.0)

Genes assigned to this bin (6):
- LOC115950619 (pentatricopeptide repeat-containing protein At4g32450, mitochondrial-like)
- LOC115953555 (pentatricopeptide repeat-containing protein At2g15690, mitochondrial-like)
- LOC115963688 (pentatricopeptide repeat-containing protein At4g32450, mitochondrial-like)
- LOC115968563 (pentatricopeptide repeat-containing protein At2g15690, mitochondrial-like)
- LOC115974991 (pentatricopeptide repeat-containing protein At4g32450, mitochondrial-like)
- LOC115976139 (pentatricopeptide repeat-containing protein At2g15690, mitochondrial-like)

Identifier: 16.11.3.3.4.18
Parent bin: RNA processing > organelle machinery > RNA modification > C-to-U RNA editing > PPR-type RNA editing factor activities
